Phosphotransferase system (PTS) - Halobacillus salinarum
KEGG pathway hsan02060
Organism: Halobacillus salinarum (Prokaryotes > Bacteria > Bacilli > Halobacillus)
The steps and any description are KEGG's general ones. This genome's genes are matched to them by orthology.
Class: Environmental Information Processing > Membrane transport

The phosphoenolpyruvate (PEP)-dependent phosphotransferase system (PTS) is a major mechanism used by bacteria for uptake of carbohydrates, particularly hexoses, hexitols, and disaccharides, where the source of energy is from PEP. The PTS consists of two general components, enzyme I (EI) and histidine phosphocarrier protein (HPr), and of membrane-bound sugar specific permeases (enzymes II). Each enzyme II (EII) complex consists of one or two hydrophobic integral membrane domains (domains C and D) and two hydrophilic domains (domains A and B). EII complexes may exist as distinct proteins or as a single multidomain protein. The PTS catalyzes the uptake of carbohydrates and their conversion into their respective phosphoesters during transport. There are four successive phosphoryl transfers in the PTS. Initial autophosphorylation of EI, using PEP as a substrate, is followed by transfer of the phosphoryl group from EI to HPr. EIIA catalyzes the self-phosphoryl transfer from HPr after which the phosphoryl group is transferred to histidine or cysteine residues of EIIB. The sugar is transported through the membrane-bound EIIC and is phosphorylated by the appropriate sugar-specific EIIB.

## Interactions and regulation (reference wiring, genes placed by orthology)
* ptsP activates MUN89_03710 [ptsH]/MUN89_08110 [ptsH]/MUN89_17510 [ptsH] by phosphorylation.
* MUN89_03710 [ptsH]/MUN89_08110 [ptsH]/MUN89_17510 [ptsH] activates MUN89_04600 [crr], nagE, MUN89_07015 [scrA], the complex of treP + MUN89_04600 [crr], the complex of celB + MUN89_06875 [celA] + MUN89_06885 [celC], MUN89_18345 [cmtB]/MUN89_18355 [mtlA], mngA, the complex of MUN89_06155 [gatB]/MUN89_06160 [gatB]/MUN89_20610 [gatB] + MUN89_06165 [gatC]/MUN89_20605 [gatC] + MUN89_06150 [gatA]/MUN89_20615 [gatA], the complex of MUN89_05795 [ulaA] + MUN89_05790 [ulaB] and MUN89_05765 [manP] by phosphorylation.
* MUN89_04600 [crr] is linked to D-Glucose 6-phosphate (relation type not given).
* nagE is linked to N-Acetyl-D-glucosamine 6-phosphate (relation type not given).
* MUN89_04600 [crr] is linked to Maltose 6'-phosphate/D-Glucose 6-phosphate (relation type not given).
* MUN89_07015 [scrA] is linked to Sucrose 6-phosphate (relation type not given).
* MUN89_04600 [crr] is linked to Arbutin 6-phosphate/Salicin 6-phosphate/6-Phospho-beta-D-glucosyl-(1,4)-D-glucose (relation type not given).
* MUN89_04600 [crr] is linked to N-Acetylmuramic acid 6-phosphate (relation type not given).
* The complex of treP + MUN89_04600 [crr] is linked to alpha,alpha'-Trehalose 6-phosphate (relation type not given).
* The complex of MUN89_06155 [gatB]/MUN89_06160 [gatB]/MUN89_20610 [gatB] + MUN89_06165 [gatC]/MUN89_20605 [gatC] + MUN89_06150 [gatA]/MUN89_20615 [gatA] is linked to Galactitol 1-phosphate (relation type not given).
* MUN89_05765 [manP] activates D-Mannose 6-phosphate by phosphorylation.
* mngA is linked to 2-O-(6-Phospho-alpha-mannosyl)-D-glycerate (relation type not given).
* MUN89_18345 [cmtB]/MUN89_18355 [mtlA] is linked to D-Mannitol 1-phosphate (relation type not given).
* The complex of MUN89_05795 [ulaA] + MUN89_05790 [ulaB] is linked to L-Ascorbate 6-phosphate (relation type not given).
* The complex of celB + MUN89_06875 [celA] + MUN89_06885 [celC] is linked to N,N'-Diacetylchitobiose 6'-phosphate/6-Phospho-beta-D-glucosyl-(1,4)-D-glucose (relation type not given).
* MUN89_03710 [ptsH]/MUN89_08110 [ptsH]/MUN89_17510 [ptsH] activates MUN89_03655 [fruA]/MUN89_08115 [fruA] by phosphorylation.
* D-Glucose is linked to MUN89_04600 [crr] (relation type not given).
* pfkB is linked to beta-D-Fructose 1,6-bisphosphate (relation type not given).
* N-Acetyl-D-glucosamine is linked to nagE (relation type not given).
* Maltose/D-Glucose is linked to MUN89_04600 [crr] (relation type not given).
* Sucrose is linked to MUN89_07015 [scrA] (relation type not given).
* Arbutin/Salicin/Cellobiose is linked to MUN89_04600 [crr] (relation type not given).
* alpha,alpha-Trehalose is linked to the complex of treP + MUN89_04600 [crr] (relation type not given).
* N-Acetylmuramate is linked to MUN89_04600 [crr] (relation type not given).
* Galactitol is linked to the complex of MUN89_06155 [gatB]/MUN89_06160 [gatB]/MUN89_20610 [gatB] + MUN89_06165 [gatC]/MUN89_20605 [gatC] + MUN89_06150 [gatA]/MUN89_20615 [gatA] (relation type not given).
* Mannitol is linked to MUN89_18345 [cmtB]/MUN89_18355 [mtlA] (relation type not given).
* 2-O-(alpha-D-Mannosyl)-D-glycerate is linked to mngA (relation type not given).
* D-Mannose activates MUN89_05765 [manP] by phosphorylation.
* Ascorbate is linked to the complex of MUN89_05795 [ulaA] + MUN89_05790 [ulaB] (relation type not given).
* Cellobiose/Chitobiose is linked to the complex of celB + MUN89_06875 [celA] + MUN89_06885 [celC] (relation type not given).

## Genes
* MUN89_03655: fructose-specific PTS transporter subunit EIIC [K02770; EC 2.7.1.202]
* MUN89_03710: phosphocarrier protein HPr [K02784]
* treP (MUN89_04320): PTS system trehalose-specific EIIBC component [K02819; EC 2.7.1.201]
* MUN89_04600: sugar PTS system EIIA component [K02777; EC 2.7.1.-]
* mngA (MUN89_05645): PTS 2-O-a-mannosyl-D-glycerate transporter subunit IIABC [K11200; EC 2.7.1.195]
* MUN89_05765: PTS fructose transporter subunit IIABC [K25814; EC 2.7.1.191]
* MUN89_05790: PTS sugar transporter subunit IIB [K02822; EC 2.7.1.194]
* MUN89_05795: ascorbate PTS system EIIC component [K03475]
* MUN89_06150: PTS sugar transporter subunit IIA [K02773; EC 2.7.1.200]
* MUN89_06155: PTS sugar transporter subunit IIB [K02774; EC 2.7.1.200]
* MUN89_06160: PTS sugar transporter subunit IIB [K02774; EC 2.7.1.200]
* MUN89_06165: galactitol PTS system EIIC component [K02775]
* MUN89_06875: PTS sugar transporter subunit IIB [K02760; EC 2.7.1.196, 2.7.1.205]
* celB (MUN89_06880): PTS cellobiose transporter subunit IIC [K02761]
* MUN89_06885: PTS lactose/cellobiose transporter subunit IIA [K02759; EC 2.7.1.196, 2.7.1.205]
* MUN89_07015: sucrose-specific PTS transporter subunit IIBC [K02810; EC 2.7.1.211]
* ptsP (MUN89_08105): phosphoenolpyruvate--protein phosphotransferase [K08483; EC 2.7.3.9]
* MUN89_08110: phosphocarrier protein HPr [K02784]
* MUN89_08115: fructose-specific PTS transporter subunit EIIC [K02770; EC 2.7.1.202]
* pfkB (MUN89_08120): 1-phosphofructokinase [K00882; EC 2.7.1.56]
* nagE (MUN89_15285): N-acetylglucosamine-specific PTS transporter subunit IIBC [K02804; EC 2.7.1.193]
* MUN89_17510: phosphocarrier protein HPr [K02784]
* MUN89_18345: PTS sugar transporter subunit IIA [K02798; EC 2.7.1.197]
* MUN89_18355: PTS mannitol-specific transporter subunit IIBC [K02800; EC 2.7.1.197]
* MUN89_20605: galactitol PTS system EIIC component [K02775]
* MUN89_20610: PTS sugar transporter subunit IIB [K02774; EC 2.7.1.200]
* MUN89_20615: PTS sugar transporter subunit IIA [K02773; EC 2.7.1.200]

## Compounds on the reference map, across all species
Pyruvate; D-Glucose; Ascorbate; Phosphoenolpyruvate; Sucrose; D-Glucose 6-phosphate; D-Fructose; D-Galactose; N-Acetyl-D-glucosamine; D-Mannose; Cellobiose; Maltose; Lactose; D-Mannose 6-phosphate; D-Glucosamine; D-Glucosamine 6-phosphate; D-Fructose 1,6-bisphosphate; N-Acetyl-D-glucosamine 6-phosphate; Mannitol; D-Mannitol 1-phosphate; alpha,alpha'-Trehalose 6-phosphate; Nitrogen; D-Sorbitol; alpha,alpha-Trehalose; D-Fructose 1-phosphate; Sorbitol 6-phosphate; D-Galactose 6-phosphate; N-Acetyl-D-galactosamine; Salicin; Sorbose; Chitobiose; Galactitol; D-Glucoside; D-Galactosamine; N-Acetylmuramate; Sorbose 1-phosphate; Maltose 6'-phosphate; 2-Amino-2-deoxy-D-gluconate; 6-Phospho-beta-D-glucosyl-(1,4)-D-glucose; Lactose 6'-phosphate; Arbutin; Arbutin 6-phosphate; Salicin 6-phosphate; Galactitol 1-phosphate; N-Acetyl-D-galactosamine 6-phosphate; D-Galactosamine 6-phosphate; 2-O-(alpha-D-Mannosyl)-D-glycerate; L-Ascorbate 6-phosphate; Fructoselysine; Fructoselysine 6-phosphate; Sucrose 6-phosphate; N-Acetylmuramic acid 6-phosphate; 2-O-(6-Phospho-alpha-mannosyl)-D-glycerate; D-Glucosaminate-6-phosphate; Glucoselysine; Glucoselysine-6-phosphate; N,N'-Diacetylchitobiose 6'-phosphate

## Related pathways
* Fructose and mannose metabolism
